Hypericibacter-adhaerens (paromita98/RECONSTRUCTION-OF-GENOME-SCALE-METABOLIC-MODEL): L-tyrosine degradation V (Stickland reaction)
Organism: Hypericibacter adhaerens
18 reactions and 12 genes.

reaction | equation | compartment | EC | gene rule | PMID
L-Tryptophan:2-oxoglutarate aminotransferase | 2-Oxoglutarate + L-Tryptophan ⇌ L-Glutamate + Indolepyruvate | cytosol | 2.6.1.1, 2.6.1.57, 2.6.1.27 | NZ_CP042582_1_1110883_1112049 or NZ_CP042582_1_1936858_1938024 or NZ_CP042582_1_2632796_2633956 | -
5-Hydroxy-L-tryptophan:2-oxoglutarate aminotransferase | 2-Oxoglutarate + 5-Hydroxy-L-tryptophan ⇌ L-Glutamate + 5-Hydroxyindolepyruvate | cytosol | 2.6.1.1, 2.6.1.57, 2.6.1.27 | NZ_CP042582_1_1110883_1112049 or NZ_CP042582_1_1936858_1938024 or NZ_CP042582_1_2632796_2633956 | -
Indolelactate:NAD+ oxidoreductase | NAD + Indolelactate ⇌ H+ + NADH + Indolepyruvate | cytosol | 1.1.1.110, 1.1.1.222 | - | -
Phenyllactate:NAD+ oxidoreductase | NAD + PLCT ⇌ H+ + NADH + Phenylpyruvate | cytosol | 1.1.1.110, 1.1.1.222 | - | -
Phenyllactate:NADP+ oxidoreductase | NADP + PLCT ⇌ H+ + NADPH + Phenylpyruvate | cytosol | 1.1.1.110, 1.1.1.222 | - | -
4-hydroxyphenyllactate:NAD+ oxidoreductase | NAD + HPL ⇌ H+ + NADH + p-hydroxyphenylpyruvate | cytosol | 1.1.1.110, 1.1.1.222 | - | -
(R)-3-(4-hydroxyphenyl)lactate:NAD+ 2-oxidoreductase | NAD + (R)-3-(4-Hydroxyphenyl)lactate ⇌ H+ + NADH + p-hydroxyphenylpyruvate | cytosol | 1.1.1.110, 1.1.1.222 | - | -
4-Hydroxyphenyllactate:NADP+ oxidoreductase | NADP + HPL ⇌ H+ + NADPH + p-hydroxyphenylpyruvate | cytosol | 1.1.1.110, 1.1.1.222 | - | -
(R)-3-(4-hydroxyphenyl)lactate:NADP+ 2-oxidoreductase | NADP + (R)-3-(4-Hydroxyphenyl)lactate ⇌ H+ + NADPH + p-hydroxyphenylpyruvate | cytosol | 1.1.1.110, 1.1.1.222 | - | -
(E)-cinnamoyl-CoA:(R)-phenyllactate CoA-transferase | H+ + PLCT + Cinnamoyl-CoA → (E)-Cinnamate + (R)-Phenyllactyl-CoA | cytosol | 2.8.3.17 | - | -
3-(aryl)acrylate reductase | (E)-Cinnamate + ETF-Reduced → H+ + ETF-Oxidized + Phenylpropanoate | cytosol | 1.3.8.15 | NZ_CP042582_1_129520_130635 or NZ_CP042582_1_2119957_2121102 or NZ_CP042582_1_2266383_2267513 or NZ_CP042582_1_2273808_2274941 or NZ_CP042582_1_2707180_2706050 or NZ_CP042582_1_290827_291939 or NZ_CP042582_1_3381616_3380483 or NZ_CP042582_1_3826942_3828039 or NZ_CP042582_1_5764136_5763042 | -
(R)-3-(aryl)lactoyl-CoA dehydratase | (R)-Phenyllactyl-CoA → H2O + H+ + Cinnamoyl-CoA | cytosol | 4.2.1.175 | - | -
(R)-3-(aryl)lactoyl-CoA dehydratase | (R)-3-(indol-3-yl)lactoyl-CoA → H2O + (E)-3-(indol-3-yl)acryloyl-CoA | cytosol | 4.2.1.175 | - | -
3-(aryl)acryloyl-CoA:(R)-3-(aryl)lactate CoA-transferase | Indolelactate + (E)-3-(indol-3-yl)acryloyl-CoA ⇌ (R)-3-(indol-3-yl)lactoyl-CoA + (2E)-3-(1H-indol-3-yl)prop-2-enoate | cytosol | 2.8.3.17 | - | -
3-(aryl)acrylate reductase | ETF-Reduced + (2E)-3-(1H-indol-3-yl)prop-2-enoate → H+ + ETF-Oxidized + 3-(1H-indol-3-yl)propanoate | cytosol | 1.3.8.15 | NZ_CP042582_1_129520_130635 or NZ_CP042582_1_2119957_2121102 or NZ_CP042582_1_2266383_2267513 or NZ_CP042582_1_2273808_2274941 or NZ_CP042582_1_2707180_2706050 or NZ_CP042582_1_290827_291939 or NZ_CP042582_1_3381616_3380483 or NZ_CP042582_1_3826942_3828039 or NZ_CP042582_1_5764136_5763042 | -
(R)-3-(aryl)lactoyl-CoA dehydratase | (2R)-2-hydroxy-3-(4-hydroxyphenyl)propanoyl-CoA → H2O + 4-Coumaroyl-CoA | cytosol | 4.2.1.175 | - | -
3-(aryl)acryloyl-CoA:(R)-3-(aryl)lactate CoA-transferase | 4-Coumaroyl-CoA + (R)-3-(4-Hydroxyphenyl)lactate ⇌ 4-Coumarate + (2R)-2-hydroxy-3-(4-hydroxyphenyl)propanoyl-CoA | cytosol | 2.8.3.17 | - | -
3-(aryl)acrylate reductase | 4-Coumarate + ETF-Reduced → H+ + ETF-Oxidized + Phloretate | cytosol | 1.3.8.15 | NZ_CP042582_1_129520_130635 or NZ_CP042582_1_2119957_2121102 or NZ_CP042582_1_2266383_2267513 or NZ_CP042582_1_2273808_2274941 or NZ_CP042582_1_2707180_2706050 or NZ_CP042582_1_290827_291939 or NZ_CP042582_1_3381616_3380483 or NZ_CP042582_1_3826942_3828039 or NZ_CP042582_1_5764136_5763042 | -